EMBL GEMs Haloechinothrix alba DSM 45207: Transport, Outer Membrane
Organism: Haloechinothrix alba DSM 45207
8 reactions and 1 gene.
The model file names no subsystems; reactions are grouped by the subsystem or pathway that their identifiers have in BiGG, VMH, KEGG or MetaCyc, so a group may be only a fragment of its pathway.

- 4-Hydroxybenzaldehyde [extracellular space] ⇌ 4-Hydroxybenzaldehyde [periplasm]. 4-hydroxybenzaldehyde transport via diffusion (extracellular to periplasm), no gene assigned.
- Arsenate [extracellular space] ⇌ Arsenate [periplasm]. Arsenate transporter (extracellular to periplasm), no gene assigned.
- Benzaldehyde [periplasm] ⇌ Benzaldehyde [extracellular space]. Benzaldehyde transport via diffusion (Extra-organism to periplasm), no gene assigned.
- Fe-enterobactin [extracellular space] + H+ [periplasm] → H+ [cytosol] + Fe-enterobactin [periplasm]. Fe-enterobactin transport via ton system (extracellular), no gene assigned.
- 4-Hydroxyphenylacetate [extracellular space] ⇌ 4-Hydroxyphenylacetate [periplasm]. 4-hydroxyphenylacetate transport via diffusion (extracellular to periplasm), encoded by WP_089300397.1.
- Protoheme [periplasm] → Protoheme [extracellular space]. Protoheme transport irreversible out via diffusion (periplasm to extracellular), no gene assigned.
- H+ [periplasm] + Salmochelin-S4-Fe-III [extracellular space] → H+ [cytosol] + Salmochelin-S4-Fe-III [periplasm]. Salmochelin S4 Fe III transport via ton system extracellular, no gene assigned.
- Vanillate [extracellular space] ⇌ Vanillate [periplasm]. Vanillate transport via diffusion  extracellular to periplasm, no gene assigned.